Pathway: Purine metabolism - Polynucleobacter asymbioticus
KEGG pathway pnu00230
Organism: Polynucleobacter asymbioticus (Prokaryotes > Bacteria > Betaproteobacteria > Polynucleobacter)
Genes are placed on KEGG's reference pathway by orthology. The organism may not use every step.
Class: Metabolism > Nucleotide metabolism

[De novo purine biosynthesis, PRPP + glutamine => IMP (module M00048, complete in this genome)]
Step 1: 5-Phospho-alpha-D-ribose 1-diphosphate + L-Glutamine => 5-Phosphoribosylamine. 5-Phosphoribosylamine + Diphosphate + L-Glutamate <=> L-Glutamine + 5-Phospho-alpha-D-ribose 1-diphosphate + H2O (R01072, EC 2.4.2.14). Catalysed by amidophosphoribosyltransferase: Pnuc_0778.
Step 2: 5-Phosphoribosylamine => 5'-Phosphoribosylglycinamide. ATP + 5-Phosphoribosylamine + Glycine <=> ADP + Orthophosphate + 5'-Phosphoribosylglycinamide (R04144, EC 6.3.4.13). Catalysed by phosphoribosylamine---glycine ligase: Pnuc_0617.
Step 3: 5'-Phosphoribosylglycinamide => 5'-Phosphoribosyl-N-formylglycinamide. 10-Formyltetrahydrofolate + 5'-Phosphoribosylglycinamide <=> Tetrahydrofolate + 5'-Phosphoribosyl-N-formylglycinamide (R04325, EC 2.1.2.2). Catalysed by phosphoribosylglycinamide formyltransferase 1: Pnuc_1738.
Step 4: 5'-Phosphoribosyl-N-formylglycinamide => 2-(Formamido)-N1-(5'-phosphoribosyl)acetamidine. ATP + 5'-Phosphoribosyl-N-formylglycinamide + L-Glutamine + H2O <=> ADP + Orthophosphate + 2-(Formamido)-N1-(5'-phosphoribosyl)acetamidine + L-Glutamate (R04463, EC 6.3.5.3). Catalysed by phosphoribosylformylglycinamidine synthase: Pnuc_0940.
Step 5: 2-(Formamido)-N1-(5'-phosphoribosyl)acetamidine => Aminoimidazole ribotide. ATP + 2-(Formamido)-N1-(5'-phosphoribosyl)acetamidine <=> ADP + Orthophosphate + Aminoimidazole ribotide (R04208, EC 6.3.3.1). Catalysed by phosphoribosylformylglycinamidine cyclo-ligase: Pnuc_1761.
Step 6: Aminoimidazole ribotide => 5-Carboxyamino-1-(5-phospho-D-ribosyl)imidazole. ATP + Aminoimidazole ribotide + HCO3- <=> ADP + Orthophosphate + 5-Carboxyamino-1-(5-phospho-D-ribosyl)imidazole (R07404, EC 6.3.4.18). Catalysed by 5-(carboxyamino)imidazole ribonucleotide synthase: Pnuc_1812.
Step 7: 5-Carboxyamino-1-(5-phospho-D-ribosyl)imidazole <=> 1-(5-Phospho-D-ribosyl)-5-amino-4-imidazolecarboxylate (R07405, EC 5.4.99.18). Catalysed by 5-(carboxyamino)imidazole ribonucleotide mutase: Pnuc_1813.
Step 8: 1-(5-Phospho-D-ribosyl)-5-amino-4-imidazolecarboxylate <=> 1-(5'-Phosphoribosyl)-5-amino-4-(N-succinocarboxamide)-imidazole. ATP + 1-(5-Phospho-D-ribosyl)-5-amino-4-imidazolecarboxylate + L-Aspartate <=> ADP + Orthophosphate + 1-(5'-Phosphoribosyl)-5-amino-4-(N-succinocarboxamide)-imidazole (R04591, EC 6.3.2.6). Catalysed by phosphoribosylaminoimidazole-succinocarboxamide synthase: Pnuc_1814.
Step 9: 1-(5'-Phosphoribosyl)-5-amino-4-(N-succinocarboxamide)-imidazole <=> 1-(5'-Phosphoribosyl)-5-amino-4-imidazolecarboxamide. 1-(5'-Phosphoribosyl)-5-amino-4-(N-succinocarboxamide)-imidazole <=> Fumarate + 1-(5'-Phosphoribosyl)-5-amino-4-imidazolecarboxamide (R04559, EC 4.3.2.2). Catalysed by adenylosuccinate lyase: Pnuc_1794.
Step 10: 1-(5'-Phosphoribosyl)-5-amino-4-imidazolecarboxamide => 1-(5'-Phosphoribosyl)-5-formamido-4-imidazolecarboxamide. 10-Formyltetrahydrofolate + 1-(5'-Phosphoribosyl)-5-amino-4-imidazolecarboxamide <=> Tetrahydrofolate + 1-(5'-Phosphoribosyl)-5-formamido-4-imidazolecarboxamide (R04560, EC 2.1.2.3). Catalysed by phosphoribosylaminoimidazolecarboxamide formyltransferase / IMP cyclohydrolase: Pnuc_1877.
Step 11: 1-(5'-Phosphoribosyl)-5-formamido-4-imidazolecarboxamide <=> IMP. IMP + H2O <=> 1-(5'-Phosphoribosyl)-5-formamido-4-imidazolecarboxamide (R01127, EC 3.5.4.10). Catalysed by phosphoribosylaminoimidazolecarboxamide formyltransferase / IMP cyclohydrolase: Pnuc_1877.

[Guanine ribonucleotide biosynthesis, IMP => GDP,GTP (module M00050, complete in this genome)]
Step 1: IMP => Xanthosine 5'-phosphate. IMP + NAD+ + H2O <=> Xanthosine 5'-phosphate + NADH + H+ (R01130, EC 1.1.1.205). Catalysed by IMP dehydrogenase: Pnuc_1423.
Step 2: Xanthosine 5'-phosphate => GMP. ATP + Xanthosine 5'-phosphate + Ammonia <=> AMP + Diphosphate + GMP (R01230, EC 6.3.5.2). Catalysed by GMP synthase (glutamine-hydrolysing): Pnuc_1422. Alternatively: ATP + Xanthosine 5'-phosphate + L-Glutamine + H2O <=> AMP + Diphosphate + GMP + L-Glutamate (R01231, EC 6.3.5.2). Catalysed by GMP synthase (glutamine-hydrolysing): Pnuc_1422.
Step 3: GMP <=> GDP. ATP + GMP <=> ADP + GDP (R00332, EC 2.7.4.8). Catalysed by guanylate kinase: Pnuc_1078.
Step 4: GDP <=> GTP. ATP + GDP <=> ADP + GTP (R00330, EC 2.7.4.6). Catalysed by nucleoside-diphosphate kinase: Pnuc_1293.

[Adenine ribonucleotide biosynthesis, IMP => ADP,ATP (module M00049, complete in this genome)]
Step 1: IMP => N6-(1,2-Dicarboxyethyl)-AMP. GTP + IMP + L-Aspartate <=> GDP + Orthophosphate + N6-(1,2-Dicarboxyethyl)-AMP (R01135, EC 6.3.4.4). Catalysed by adenylosuccinate synthase: Pnuc_1281.
Step 2: N6-(1,2-Dicarboxyethyl)-AMP => AMP. N6-(1,2-Dicarboxyethyl)-AMP <=> Fumarate + AMP (R01083, EC 4.3.2.2). Catalysed by adenylosuccinate lyase: Pnuc_1794.
Step 3: AMP <=> ADP. ATP + AMP <=> 2 ADP (R00127, EC 2.7.4.3). Catalysed by adenylate kinase: Pnuc_0281.
Step 4: ADP <=> ATP. ATP + NDP <=> ADP + Nucleoside triphosphate (R00331, EC 2.7.4.6). Catalysed by nucleoside-diphosphate kinase: Pnuc_1293.

[Deoxyribonucleotide biosynthesis, ADP/GDP/CDP/UDP => dATP/dGTP/dCTP/dUTP (module M00053, complete in this genome)]
Step 1: ADP => dADP. dADP + Thioredoxin disulfide + H2O <=> Thioredoxin + ADP (R02017, EC 1.17.4.1). Catalysed by ribonucleoside-diphosphate reductase alpha chain: Pnuc_0204; ribonucleoside-diphosphate reductase beta chain: Pnuc_0205.
Step 2: dADP <=> dATP. ATP + dADP <=> ADP + dATP (R01137, EC 2.7.4.6). Catalysed by nucleoside-diphosphate kinase: Pnuc_1293.
Step 3: New starting compound: GDP => dGDP. dGDP + Thioredoxin disulfide + H2O <=> GDP + Thioredoxin (R02019, EC 1.17.4.1). Catalysed by ribonucleoside-diphosphate reductase alpha chain: Pnuc_0204; ribonucleoside-diphosphate reductase beta chain: Pnuc_0205.
Step 4: dGDP <=> dGTP. ATP + dGDP <=> ADP + dGTP (R01857, EC 2.7.4.6). Catalysed by nucleoside-diphosphate kinase: Pnuc_1293.
Step 5: New starting compound: CDP => dCDP. dCDP + Thioredoxin disulfide + H2O <=> Thioredoxin + CDP (R02024, EC 1.17.4.1). Catalysed by ribonucleoside-diphosphate reductase alpha chain: Pnuc_0204; ribonucleoside-diphosphate reductase beta chain: Pnuc_0205.
Step 6: dCDP => dCTP. ATP + dCDP <=> ADP + dCTP (R02326, EC 2.7.4.6). Catalysed by nucleoside-diphosphate kinase: Pnuc_1293.
Step 7: New starting compound: UDP => dUDP. dUDP + Thioredoxin disulfide + H2O <=> Thioredoxin + UDP (R02018, EC 1.17.4.1). Catalysed by ribonucleoside-diphosphate reductase alpha chain: Pnuc_0204; ribonucleoside-diphosphate reductase beta chain: Pnuc_0205.
Step 8: dUDP => dUTP. ATP + dUDP <=> ADP + dUTP (R02331, EC 2.7.4.6). Catalysed by nucleoside-diphosphate kinase: Pnuc_1293.

[Adenine ribonucleotide degradation, AMP => Urate (module M00958, partly present)]
Step 1: AMP => IMP. Reaction R00181. No gene is listed for this step.
Step 2: IMP => Inosine. IMP + H2O <=> Inosine + Orthophosphate (R01126, EC 3.1.3.5). Catalysed by 5'-nucleotidase: Pnuc_1901; 5'/3'-nucleotidase: Pnuc_1299.
Step 3: From the substrate of step 1: AMP => Adenosine. AMP + H2O <=> Adenosine + Orthophosphate (R00183, EC 3.1.3.5). Catalysed by 5'-nucleotidase: Pnuc_1901; 5'/3'-nucleotidase: Pnuc_1299.
Step 4: Adenosine => Inosine. Adenosine + H2O <=> Inosine + Ammonia (R01560, EC 3.5.4.4). Catalysed by purine-nucleoside/S-methyl-5'-thioadenosine phosphorylase / adenosine deaminase: Pnuc_0922.
Step 5: Inosine <=> Hypoxanthine. Inosine + Orthophosphate <=> Hypoxanthine + alpha-D-Ribose 1-phosphate (R01863, EC 2.4.2.1). Catalysed by purine-nucleoside/S-methyl-5'-thioadenosine phosphorylase / adenosine deaminase: Pnuc_0922; purine/pyrimidine-nucleoside phosphorylase: Pnuc_1752.
Step 6: Hypoxanthine => Xanthine. Reaction R01768 or R01769. No gene is listed for this step.
Step 7: Xanthine => Urate. Reaction R02103 or R02107. No gene is listed for this step.

[Guanine ribonucleotide degradation, GMP => Urate (module M00959, partly present)]
Step 1: GMP => Guanosine. GMP + H2O <=> Guanosine + Orthophosphate (R01227, EC 3.1.3.5). Catalysed by 5'-nucleotidase: Pnuc_1901; 5'/3'-nucleotidase: Pnuc_1299.
Step 2: Guanosine <=> Guanine. Guanosine + Orthophosphate <=> Guanine + alpha-D-Ribose 1-phosphate (R02147, EC 2.4.2.1). Catalysed by purine-nucleoside/S-methyl-5'-thioadenosine phosphorylase / adenosine deaminase: Pnuc_0922; purine/pyrimidine-nucleoside phosphorylase: Pnuc_1752.
Step 3: Guanine => Xanthine. Reaction R01676. No gene is listed for this step.
Step 4: Xanthine => Urate. Reaction R02103 or R02107. No gene is listed for this step.

[Further reactions]
  D-Ribose 5-phosphate => 5-Phospho-alpha-D-ribose 1-diphosphate. ATP + D-Ribose 5-phosphate <=> AMP + 5-Phospho-alpha-D-ribose 1-diphosphate (R01049, EC 2.7.6.1). Catalysed by ribose-phosphate pyrophosphokinase: Pnuc_1920.
  1-(5'-Phosphoribosyl)-5-amino-4-imidazolecarboxamide <=> 5-Amino-4-imidazolecarboxyamide. 1-(5'-Phosphoribosyl)-5-amino-4-imidazolecarboxamide + Diphosphate <=> 5-Amino-4-imidazolecarboxyamide + 5-Phospho-alpha-D-ribose 1-diphosphate (R04378, EC 2.4.2.7). Catalysed by adenine phosphoribosyltransferase: Pnuc_0881.
  AMP => Adenine. AMP + H2O <=> Adenine + D-Ribose 5-phosphate (R00182, EC 3.2.2.4). Catalysed by pyrimidine/purine-5'-nucleotide nucleosidase: Pnuc_1359.
  dAMP <=> dADP. ATP + dAMP <=> ADP + dADP (R01547, EC 2.7.4.3). Catalysed by adenylate kinase: Pnuc_0281.
  dAMP <=> Deoxyadenosine. dAMP + H2O <=> Deoxyadenosine + Orthophosphate (R02088, EC 3.1.3.5). Catalysed by 5'-nucleotidase: Pnuc_1901; 5'/3'-nucleotidase: Pnuc_1299.
  AMP <=> Adenine. AMP + Diphosphate <=> Adenine + 5-Phospho-alpha-D-ribose 1-diphosphate (R00190, EC 2.4.2.7). Catalysed by adenine phosphoribosyltransferase: Pnuc_0881.
  Adenosine <=> AMP. ATP + Adenosine <=> ADP + AMP (R00185, EC 2.7.1.20). Catalysed by adenosine kinase: Pnuc_0207.
  Adenosine <=> Adenine. Adenosine + Orthophosphate <=> Adenine + alpha-D-Ribose 1-phosphate (R01561, EC 2.4.2.1). Catalysed by purine-nucleoside/S-methyl-5'-thioadenosine phosphorylase / adenosine deaminase: Pnuc_0922; purine/pyrimidine-nucleoside phosphorylase: Pnuc_1752.
  Xanthosine 5'-phosphate => Xanthosine. Xanthosine 5'-phosphate + H2O <=> Xanthosine + Orthophosphate (R02719, EC 3.1.3.5). Catalysed by 5'-nucleotidase: Pnuc_1901; 5'/3'-nucleotidase: Pnuc_1299.
  Xanthosine <=> Xanthine. Xanthosine + Orthophosphate <=> Xanthine + alpha-D-Ribose 1-phosphate (R02297, EC 2.4.2.1). Catalysed by purine/pyrimidine-nucleoside phosphorylase: Pnuc_1752.
  Urea => HCO3- + Ammonia. Urea + 2 H2O <=> HCO3- + 2 Ammonia (R13420, EC 3.5.1.5). Catalysed by urease subunit alpha: Pnuc_1193; urease subunit beta: Pnuc_1194; urease subunit gamma: Pnuc_1196.
  Oxamate => Oxalate + Ammonia. Oxamate + H2O <=> Oxalate + Ammonia (R11617, EC 3.5.1.126). Catalysed by oxamate amidohydrolase: Pnuc_0445.
  P1,P4-Bis(5'-adenosyl)tetraphosphate => ADP. P1,P4-Bis(5'-adenosyl)tetraphosphate + H2O <=> 2 ADP (R00125, EC 3.6.1.41). Catalysed by bis(5'-nucleosyl)-tetraphosphatase (symmetrical): Pnuc_0240.
  dGTP => dGMP. dGTP + H2O <=> dGMP + Diphosphate (R01855, EC 3.6.1.-). Catalysed by XTP/dITP diphosphohydrolase: Pnuc_1081.
  dGMP <=> Deoxyguanosine. dGMP + H2O <=> Deoxyguanosine + Orthophosphate (R01968, EC 3.1.3.5). Catalysed by 5'-nucleotidase: Pnuc_1901; 5'/3'-nucleotidase: Pnuc_1299.
  dGMP <=> dGDP. ATP + dGMP <=> ADP + dGDP (R02090, EC 2.7.4.8). Catalysed by guanylate kinase: Pnuc_1078.
  N6-Succino-2-amino-2'-deoxyadenylate => dZMP. N6-Succino-2-amino-2'-deoxyadenylate <=> dZMP + Fumarate (R12851, EC 4.3.2.2). Catalysed by adenylosuccinate lyase: Pnuc_1794.
  dZMP => dZDP. dZMP + ATP <=> dZDP + ADP (R12852, EC 2.7.4.8). Catalysed by guanylate kinase: Pnuc_1078.
  dZDP => dZTP. dZDP + ATP <=> dZTP + ADP (R12853, EC 2.7.4.6). Catalysed by nucleoside-diphosphate kinase: Pnuc_1293.
  GTP => Guanosine 3'-diphosphate 5'-triphosphate. ATP + GTP <=> AMP + Guanosine 3'-diphosphate 5'-triphosphate (R00429, EC 2.7.6.5). Catalysed by GTP pyrophosphokinase: Pnuc_0828; GTP diphosphokinase / guanosine-3',5'-bis(diphosphate) 3'-diphosphatase: Pnuc_1076.
  Guanosine 3'-diphosphate 5'-triphosphate <=> Guanosine 3',5'-bis(diphosphate). Guanosine 3'-diphosphate 5'-triphosphate + H2O <=> Guanosine 3',5'-bis(diphosphate) + Orthophosphate (R03409, EC 3.6.1.11, 3.6.1.40). Catalysed by exopolyphosphatase / guanosine-5'-triphosphate,3'-diphosphate pyrophosphatase: Pnuc_1589.
  Guanosine 3',5'-bis(diphosphate) <=> GDP. Guanosine 3',5'-bis(diphosphate) + H2O <=> GDP + Diphosphate (R00336, EC 3.1.7.2). Catalysed by GTP diphosphokinase / guanosine-3',5'-bis(diphosphate) 3'-diphosphatase: Pnuc_1076.
  IDP <=> ITP. ATP + IDP <=> ADP + ITP (R00722, EC 2.7.4.6). Catalysed by nucleoside-diphosphate kinase: Pnuc_1293.
  ITP => IMP. ITP + H2O <=> IMP + Diphosphate (R00720, EC 3.6.1.66). Catalysed by XTP/dITP diphosphohydrolase: Pnuc_1081.
  ADP-ribose => D-Ribose 5-phosphate. ADP-ribose + H2O <=> AMP + D-Ribose 5-phosphate (R01054, EC 3.6.1.13, 3.6.1.-). Catalysed by ADP-ribose diphosphatase: Pnuc_1037.
  alpha-D-Ribose 1-phosphate <=> D-Ribose 5-phosphate (R01057, EC 5.4.2.2). Catalysed by phosphomannomutase / phosphoglucomutase: Pnuc_1092.
  XTP => Xanthosine 5'-phosphate. XTP + H2O <=> Xanthosine 5'-phosphate + Diphosphate (R02720, EC 3.6.1.66). Catalysed by XTP/dITP diphosphohydrolase: Pnuc_1081.
  dIDP <=> dITP. ATP + dIDP <=> ADP + dITP (R03530, EC 2.7.4.6). Catalysed by nucleoside-diphosphate kinase: Pnuc_1293.
  dITP => 2'-Deoxyinosine 5'-phosphate. dITP + H2O <=> 2'-Deoxyinosine 5'-phosphate + Diphosphate (R03531, EC 3.6.1.66). Catalysed by XTP/dITP diphosphohydrolase: Pnuc_1081.
  3'-AMP => Adenosine. 3'-AMP + H2O <=> Adenosine + Orthophosphate (R01562, EC 3.1.3.6). Catalysed by 5'/3'-nucleotidase: Pnuc_1299.
  Guanosine 3'-phosphate => Guanosine. Guanosine 3'-phosphate + H2O <=> Guanosine + Orthophosphate (R02148, EC 3.1.3.6). Catalysed by 5'/3'-nucleotidase: Pnuc_1299.
  Sulfate => Adenylyl sulfate. ATP + Sulfate <=> Diphosphate + Adenylyl sulfate (R00529, EC 2.7.7.4). Catalysed by sulfate adenylyltransferase subunit 1: Pnuc_1483; sulfate adenylyltransferase subunit 2: Pnuc_1482.
  Adenylyl sulfate => 3'-Phosphoadenylyl sulfate. ATP + Adenylyl sulfate <=> ADP + 3'-Phosphoadenylyl sulfate (R00509, EC 2.7.1.25). Catalysed by adenylylsulfate kinase: Pnuc_0334, Pnuc_1099.

[Compounds on the reference map, across all species]
ATP; ADP; CO2; Ammonia; AMP; GDP; Glycine; DNA; GTP; RNA; Glyoxylate; 3'-Phosphoadenylyl sulfate; Adenosine 3',5'-bisphosphate; Sulfate; L-Glutamine; ITP; Urea; IDP; D-Ribose 5-phosphate; 5-Phospho-alpha-D-ribose 1-diphosphate; IMP; dATP; GMP; Adenine; Carbamoyl phosphate; dADP; Oxalate; Adenosine; Adenylyl sulfate; Guanine; Hypoxanthine; dGTP; Inosine; ADP-ribose; Deoxyguanosine; dAMP; dGDP; dGMP; Urate; Xanthine; Guanosine; Allantoate; Deoxyadenosine; 3',5'-Cyclic AMP; (S)-Ureidoglycolate; alpha-D-Ribose 1-phosphate; Xanthosine 5'-phosphate; XTP; Oxalureate; 3',5'-Cyclic GMP; Guanosine 3',5'-bis(diphosphate); P1,P4-Bis(5'-adenosyl)tetraphosphate; P1,P4-Bis(5'-guanosyl) tetraphosphate; dIDP; dITP; 3'-AMP; Oxamate; Xanthosine; (S)-Ureidoglycine; (R)(-)-Allantoin; (S)-Allantoin; 2',3'-Cyclic AMP; N-Formiminoglycine; 5-Phosphoribosylamine; Aminoimidazole ribotide; Adenosine tetraphosphate; Inosine 5'-tetraphosphate; N6-(1,2-Dicarboxyethyl)-AMP; 5'-Phosphoribosylglycinamide; 5-Amino-4-imidazolecarboxyamide; 5'-Phosphoribosyl-N-formylglycinamide; P1,P4-Bis(5'-xanthosyl) tetraphosphate; Guanosine 3'-diphosphate 5'-triphosphate; 2-(Formamido)-N1-(5'-phosphoribosyl)acetamidine; 1-(5'-Phosphoribosyl)-5-amino-4-imidazolecarboxamide; 1-(5'-Phosphoribosyl)-5-formamido-4-imidazolecarboxamide; 1-(5-Phospho-D-ribosyl)-5-amino-4-imidazolecarboxylate; 1-(5'-Phosphoribosyl)-5-amino-4-(N-succinocarboxamide)-imidazole; 5-Aminoimidazole; Deoxyinosine; Urate-3-ribonucleoside; 5-Ureido-4-imidazole carboxylate; 5-Amino-4-imidazole carboxylate; Acetyl adenylate; Guanosine 3'-phosphate; 2',3'-Cyclic GMP; Imidazolone; 2'-Deoxyinosine 5'-phosphate; P1,P3-Bis(5'-adenosyl) triphosphate; 5'-Benzoylphosphoadenosine; 5'-Butyrylphosphoinosine; 5-Hydroxyisourate; 5-Hydroxy-2-oxo-4-ureido-2,5-dihydro-1H-imidazole-5-carboxylate; 5-Carboxyamino-1-(5-phospho-D-ribosyl)imidazole

[Modules complete in this genome]
  De novo purine biosynthesis, PRPP + glutamine => IMP (M00048)
  Adenine ribonucleotide biosynthesis, IMP => ADP,ATP (M00049)
  Guanine ribonucleotide biosynthesis, IMP => GDP,GTP (M00050)
  Deoxyribonucleotide biosynthesis, ADP/GDP/CDP/UDP => dATP/dGTP/dCTP/dUTP (M00053)
  PRPP biosynthesis, ribose-5P => PRPP (M00005)
